A KEGG organism pathway
Organism: Sporosarcina ureae (Prokaryotes > Bacteria > Bacilli > Sporosarcina)
The steps and any description are KEGG's general ones. This genome's genes are matched to them by orthology.
Only part of this genome's gene assignments is listed here.

Reaction sequence 1 (genes listed for only part of it):
(1) UMP <=> UDP. ATP + UMP <=> ADP + UDP (R00158, EC 2.7.4.22). Catalysed by uridylate kinase: pyrH (SporoP32a_15040).
(2) UDP <=> UTP. Reaction R00156.
(3) UTP => CTP. ATP + UTP + Ammonia <=> ADP + Orthophosphate + CTP (R00571, EC 6.3.4.2). Catalysed by CTP synthase: SporoP32a_12055. Alternatively: ATP + UTP + L-Glutamine + H2O <=> ADP + Orthophosphate + CTP + L-Glutamate (R00573, EC 6.3.4.2). Catalysed by CTP synthase: SporoP32a_12055.
(4) CTP <=> CDP. Reaction R00570.

Further reactions:
* 3-Ureidopropionate => beta-Alanine. 3-Ureidopropionate + H2O <=> beta-Alanine + CO2 + Ammonia (R00905, EC 3.5.1.6). Catalysed by beta-ureidopropionase / N-carbamoyl-L-amino-acid hydrolase: SporoP32a_12790.
* (R)-3-Ureidoisobutyrate => (R)-3-Amino-2-methylpropanoate. (R)-3-Ureidoisobutyrate + H2O <=> (R)-3-Amino-2-methylpropanoate + CO2 + Ammonia (R04666, EC 3.5.1.6). Catalysed by beta-ureidopropionase / N-carbamoyl-L-amino-acid hydrolase: SporoP32a_12790.
* L-Glutamine => Carbamoyl phosphate. 2 ATP + L-Glutamine + HCO3- + H2O <=> 2 ADP + Orthophosphate + L-Glutamate + Carbamoyl phosphate (R00575, EC 6.3.5.5). Catalysed by carbamoyl-phosphate synthase large subunit: SporoP32a_14605; carbamoyl-phosphate synthase small subunit: SporoP32a_14600.
* Uracil => UMP. UMP + Diphosphate <=> Uracil + 5-Phospho-alpha-D-ribose 1-diphosphate (R00966, EC 2.4.2.9). Catalysed by uracil phosphoribosyltransferase: upp (SporoP32a_12160); pyrimidine operon attenuation protein / uracil phosphoribosyltransferase: SporoP32a_14580.
* Uridine => UMP. ATP + Uridine <=> ADP + UMP (R00964, EC 2.7.1.48). Catalysed by uridine kinase: SporoP32a_16235.
* Uracil <=> Pseudouridine 5'-phosphate. Uracil + D-Ribose 5-phosphate <=> Pseudouridine 5'-phosphate + H2O (R01055, EC 4.2.1.70). Catalysed by pseudouridylate synthase: SporoP32a_15475.
* Uridine => UMP. UTP + Uridine <=> UDP + UMP (R00967). Catalysed by uridine kinase: SporoP32a_16235.
* Uridine => UMP. GTP + Uridine <=> GDP + UMP (R00968, EC 2.7.1.48). Catalysed by uridine kinase: SporoP32a_16235.
* Uridine => UMP. ITP + Uridine <=> IDP + UMP (R00970). Catalysed by uridine kinase: SporoP32a_16235.
* Uridine <=> Uracil. Uridine + Orthophosphate <=> Uracil + alpha-D-Ribose 1-phosphate (R01876, EC 2.4.2.2). Catalysed by pyrimidine-nucleoside phosphorylase: deoA (SporoP32a_01740), deoA (SporoP32a_15550).
* Uridine => UMP. dGTP + Uridine <=> dGDP + UMP (R01880). Catalysed by uridine kinase: SporoP32a_16235.
* Uridine => UMP. dTTP + Uridine <=> dTDP + UMP (R02097). Catalysed by uridine kinase: SporoP32a_16235.
* Uridine => UMP. dCTP + Uridine <=> dCDP + UMP (R02327). Catalysed by uridine kinase: SporoP32a_16235.
* Uridine => UMP. dUTP + Uridine <=> dUDP + UMP (R02332). Catalysed by uridine kinase: SporoP32a_16235.
* Deoxyuridine => dUMP. ATP + Deoxyuridine <=> ADP + dUMP (R02099, EC 2.7.1.21). Catalysed by thymidine kinase: SporoP32a_12100.
* Deoxyuridine <=> Uracil. Deoxyuridine + Orthophosphate <=> Uracil + 2-Deoxy-D-ribose 1-phosphate (R02484, EC 2.4.2.2). Catalysed by pyrimidine-nucleoside phosphorylase: deoA.
* Thymidine => dTMP. ATP + Thymidine <=> ADP + dTMP (R01567, EC 2.7.1.21). Catalysed by thymidine kinase: SporoP32a_12100.
* Thymidine <=> Thymine + 2-Deoxy-D-ribose 1-phosphate. Thymidine + Orthophosphate <=> Thymine + 2-Deoxy-D-ribose 1-phosphate (R01570, EC 2.4.2.2). Catalysed by pyrimidine-nucleoside phosphorylase: deoA.
* Cytosine <=> Cytidine. Cytidine + Orthophosphate <=> Cytosine + alpha-D-Ribose 1-phosphate (R02296, EC 2.4.2.2). Catalysed by pyrimidine-nucleoside phosphorylase: deoA.
* Cytidine => CMP. ATP + Cytidine <=> ADP + CMP (R00513, EC 2.7.1.48). Catalysed by uridine kinase: SporoP32a_16235.
* Cytidine => CMP. UTP + Cytidine <=> UDP + CMP (R00516). Catalysed by uridine kinase: SporoP32a_16235.
* CMP <=> CDP. ATP + CMP <=> ADP + CDP (R00512, EC 2.7.4.25). Catalysed by CMP/dCMP kinase: SporoP32a_15700.
* dCMP <=> dCDP. ATP + dCMP <=> ADP + dCDP (R01665, EC 2.7.4.25). Catalysed by CMP/dCMP kinase: SporoP32a_15700.
* Cytidine => CMP. GTP + Cytidine <=> GDP + CMP (R00517, EC 2.7.1.48). Catalysed by uridine kinase: SporoP32a_16235.
* Cytidine => CMP. dATP + Cytidine <=> dADP + CMP (R01548). Catalysed by uridine kinase: SporoP32a_16235.
* Cytidine => CMP. dGTP + Cytidine <=> dGDP + CMP (R02091). Catalysed by uridine kinase: SporoP32a_16235.
* Cytidine => CMP. dCTP + Cytidine <=> dCDP + CMP (R02371). Catalysed by uridine kinase: SporoP32a_16235.
* Cytidine => CMP. dUTP + Cytidine <=> dUDP + CMP (R02372). Catalysed by uridine kinase: SporoP32a_16235.

The pathway described above: Pyrimidine metabolism - Sporosarcina ureae
KEGG pathway sure00240
Class: Metabolism > Nucleotide metabolism
